One subsystem of EMBL GEMs Thalassospira australica NP3b2, a genome-scale metabolic model of Thalassospira australica NP3b2: 11 reactions and 9 genes.
The model file names no subsystems; reactions are grouped by the subsystem or pathway that their identifiers have in BiGG, VMH, KEGG or MetaCyc, so a group may be only a fragment of its pathway.

1. Dihydroxy acid dehydratase  2 3 dihydroxy 3 methylpentanoate
   (R)-2,3-Dihydroxy-3-methylpentanoate → H2O + R 2 Oxo 3 methylpentanoate  (cytosol)
   Genes: WP_033069144.1

2. Isoleucine dehydrogenase, EC 1.4.1.20, 1.4.1.9
   H2O + L-Isoleucine + NAD+ ⇌ H+ + NADH + Ammonium + R 2 Oxo 3 methylpentanoate  (cytosol)
   Genes: WP_033067569.1

3. Gamma glutamyltransferase, EC 3.4.19, 3.4.19.13
   Reduced glutathione + H2O ⇌ Cys-Gly + L-Glutamate  (extracellular space)
   Genes: WP_033067545.1

4. Imidazole glycerol 3 phosphate synthase, EC 2.4.2.-, 4.1.3.-, 4.3.2.
   L-Glutamine + 5-[(5-phospho-1-deoxyribulos-1-ylamino)methylideneamino]-1-(5-phosphoribosyl)imidazole-4-carboxamide → 5-Amino-1-(5-Phospho-D-ribosyl)imidazole-4-carboxamide + D-erythro-1-(Imidazol-4-yl)glycerol 3-phosphate + L-Glutamate + 2 H+  (cytosol)
   Genes: WP_033068639.1

5. Histidinol phosphate transaminase, EC 2.6.1.9
   L-Glutamate + 3-(Imidazol-4-yl)-2-oxopropyl phosphate → 2-Oxoglutarate + H+ + L-Histidinol phosphate  (cytosol)
   Genes: WP_033067867.1 or WP_033068640.1

6. Methylmalonate semialdehyde dehydrogenase  acylating
   CoA + NAD+ + S Methylmalonate semialdehyde → CO2 + NADH + Propanoyl-CoA  (cytosol)

7. Ornithine carbamoyltransferase, EC 2.1.3.3
   Carbamoyl phosphate + L Ornithine ⇌ L-Citrulline + H+ + Phosphate  (cytosol)
   Genes: WP_033070122.1

8. 5 deoxyribos 5 ylhomocysteinase, EC 4.4.1.21
   H2O + S-Ribosyl-L-homocysteine → L-Homocysteine + D-Ribose  (cytosol)

9. Tryptophanase  L cysteine, EC 4.4.1.1, 4.4.1.28, 4.4.1.8
   L-Cysteine + H2O → H+ + Hydrogen sulfide + Ammonium + Pyruvate  (cytosol)
   Genes: WP_081944303.1

10. L methionine R oxide reductase  trdrd
   Reduced thioredoxin + L methionine R oxide → H2O + L-Methionine + Oxidized thioredoxin  (cytosol)
   Genes: WP_033067636.1

11. L methionine R oxide  H2O2
   Hydrogen peroxide + L-Methionine → H2O + L methionine R oxide  (cytosol)
   Genes: WP_033067636.1

Genes: WP_033069144.1, WP_033067545.1, WP_033067867.1, WP_033068640.1, WP_033068639.1, WP_033067569.1, WP_033067636.1, WP_033070122.1, WP_081944303.1

Subsystem: Amino acids and related molecules